CTP biosynthesis via de novo pathway in Chitinophaga caeni

Class: Pyrimidine metabolism. Proteins placed by automatic annotation (unreviewed entries).

Sub-pathway: UDP from UMP (UMPK route)
Step 1 of 1: UMP kinase (EC 2.7.4.22). Genes: pyrH (COR50_05980, A0A291QRY6)
  UMP + ATP = UDP + ADP [RHEA:24400]

Sub-pathway: CTP from UDP
Step 2 of 2: CTP synthase (glutamine hydrolyzing) (EC 6.3.4.2). Genes: pyrG (COR50_22005, A0A291R1C4)
  UTP + L-glutamine + ATP + H2O = CTP + L-glutamate + ADP + phosphate + 2 H(+) [RHEA:26426]
  UTP + NH4(+) + ATP = CTP + ADP + phosphate + 2 H(+) [RHEA:16597]
  L-glutamine + H2O = L-glutamate + NH4(+) [RHEA:15889]
